D-arginine degradation

Organism: Pseudomonas fluorescens SBW25
Source: PFLU216595Cyc 22.5 (computationally predicted pathway/genome database)

Identifier: PWY-6422
Synonyms: arginine dehydrogenase (ADH) pathway
Pathway class: D-Amino Acid Degradation
Evidence: computational

Steps:
1. D-arginine + an oxidized electron acceptor => iminoarginine + a reduced electron acceptor (RXN-15849)
   enzyme: FAD-binding oxidoreductase, encoded by PFLU_RS16215
   enzyme: D-amino acid dehydrogenase small subunit, encoded by PFLU_RS29380
2. iminoarginine + H2O => 5-guanidino-2-oxopentanoate + ammonium (RXN-15850; spontaneous)
   part of the overall reaction D-arginine + H2O + an oxidized electron acceptor => 5-guanidino-2-oxopentanoate + ammonium + a reduced electron acceptor
   enzyme: FAD-binding oxidoreductase, encoded by PFLU_RS16215
   enzyme: D-amino acid dehydrogenase small subunit, encoded by PFLU_RS29380
3. 5-guanidino-2-oxopentanoate + ammonium + NAD(P)H + H+ => L-arginine + NAD(P)+ + H2O (EC 1.4.1.25; RXN-11194)
   no enzyme is linked to this step in the database

Genes (2): PFLU_RS16215, PFLU_RS29380
